MapMan bin: Cell wall organisation > cutin and suberin > cuticular lipid formation > acyl-reduction pathway > wax ester synthase and diacylglycerol acyltransferase
Species: Arabidopsis thaliana
Database: MapMan bin assignment (PLAZA 5.0)
Identifier: 21.9.1.6.2
Parent bin: Cell wall organisation > cutin and suberin > cuticular lipid formation > acyl-reduction pathway

Genes assigned to this bin (10):
- AT3G49190 (O-acyltransferase (WSD1-like) family protein)
- AT5G16350 (O-acyltransferase (WSD1-like) family protein)
- AT5G53380 (O-acyltransferase (WSD1-like) family protein)
- AT2G43255 (O-acyltransferase WSD1-like protein)
- AT3G49210 (O-acyltransferase (WSD1-like) family protein)
- AT3G49200 (O-acyltransferase (WSD1-like) family protein)
- AT1G72110 (O-acyltransferase (WSD1-like) family protein)
- FOP1 (O-acyltransferase (WSD1-like) family protein)
- WSD1 (O-acyltransferase (WSD1-like) family protein)
- AT2G38995 (O-acyltransferase (WSD1-like) family protein)
